avenacin biosynthesis, initial reactions

Organism: Olea europaea var. sylvestris
Source: Oeuropaea_sylvestrisCyc enzyme list, placed on PMN pathways by enzyme name (computationally predicted pathway/genome database)

Reaction steps:
1. (3S)-2,3-epoxy-2,3-dihydrosqualene => β-amyrin (EC 5.4.99.39; RXN-7570)
   enzyme: beta-amyrin synthase, encoded by Oeu007887.1, Oeu034145.1, Oeu015358.1, Oeu040106.1, Oeu040107.1, Oeu019756.1
2. (3S)-2,3-epoxy-2,3-dihydrosqualene => cycloartenol (EC 5.4.99.8; CYCLOARTENOL-SYNTHASE-RXN)
   enzyme: cycloartenol synthase, encoded by Oeu000963.2, Oeu000964.1, Oeu035971.1, Oeu057460.1, Oeu057448.1

Genes (11): Oeu007887.1, Oeu034145.1, Oeu015358.1, Oeu040106.1, Oeu040107.1, Oeu019756.1, Oeu000963.2, Oeu000964.1, Oeu035971.1, Oeu057460.1, Oeu057448.1

Identifier: PWY-6115
Pathway class: Triterpenoid Biosynthesis
Linked pathways: cycloartenol -> phytosterol biosynthesis (plants); (3S)-2,3-epoxy-2,3-dihydrosqualene -> epoxysqualene biosynthesis
Evidence in the reference record: computational

Summary (from the reference record of this pathway):
avenacin is a antifungal saponins in which the aglycones are β-amyrin-derived pentacyclic triterpenoids esterified with either N-methylanthranilic acid or benzoic acid, and the sugar unit is a branched trisaccharide. They are found exclusively in Avena oat roots and have been implicated in the resistance of Avena seedlings to the fungal soil pathogen Gaeumannomyces graminis var. tritici, the causal agent of `take-all' disease of wheat and barley. The pentacyclic triterpenoid part of the avenacins, in common with the tetracyclic triterpenoid ring system of the phytosterols and their conjugates, is formed from mevalonic acid by way of isopentenyl diphosphate, farnesyl diphosphate and 2,3-oxidosqualene. The avenacin and phytosterol pathways then diverge with the cyclization of (3S)-2,3-epoxy-2,3-dihydrosqualene to form the β-amyrin needed for avenacin biosynthesis and the cycloartenol needed for phytosterol biosynthesis. The formation of avenacin from β-amyrin requires: (i) extensive oxyfunctionalization of the pentacyclic triterpenoid nucleus of b- amyrin, (ii) esterification of the partly or fully functionalized β-amyrin nucleus with either N-methylanthranilic acid, avenacin A-1 and B-1 or benzoic acid avenacin A-2 and B-2 [PMID 10872206].
